ubiquinol-7 biosynthesis (eukaryotic) in Saccharina latissima
Subsystem of 16bestgem Saccharina latissima FEMALE, a genome-scale metabolic model of Saccharina latissima. It holds 3 reactions and 5 genes.

1. RXN-9222
   all-trans-heptaprenyl diphosphate + 4-Hydroxybenzoate -> 4-hydroxy-3-heptaprenylbenzoate + diphosphate  (cytosol)
   Genes: (S_latissima_F_contig441_11803_1) or (S_latissima_F_contig441_11804_1) or (S_latissima_F_contig230_7153_1)

2. 2-heptaprenyl-6-methoxy-1,4-benzoquinone methyltransferase
   S-adenosyl-L-methionine + 2-methoxy-6-all trans-heptaprenyl-1,4-benzoquinol -> H+ + 6-methoxy-3-methyl-2-all-trans-heptaprenyl-1,4-benzoquinol + S-adenosyl-L-homocysteine  (cytosol)
   Genes: S_latissima_F_contig1173_1374_1

3. 3-demethylubiquinone-7 3-O-methyltransferase
   S-adenosyl-L-methionine + 3-demethylubiquinol-7 -> H+ + ubiquinol-7 + S-adenosyl-L-homocysteine  (cytosol)
   Genes: S_latissima_F_contig155_3815_1